Organism: Protomyces lactucae-debilis. Proteins placed by automatic annotation (unreviewed entries).

Sub-pathway: (R)-mevalonate from acetyl-CoA
Step 3 of 3: hydroxymethylglutaryl-CoA reductase (NADPH) (EC 1.1.1.34). Genes: BCR37DRAFT_333487 (A0A1Y2FAP1)
  (R)-mevalonate + 2 NADP(+) + CoA = (3S)-3-hydroxy-3-methylglutaryl-CoA + 2 NADPH + 2 H(+) [RHEA:15989]

Pathway: (R)-mevalonate biosynthesis (metabolic intermediate biosynthesis) in Protomyces lactucae-debilis.
